Organism: Lotus japonicus
Source: MapMan bin assignment (MapMan store resource 543)

Genes assigned to this bin (3):
- lotjagi1g1v0505100
- lotjagi2g1v0260300
- lotjagi1g1v0281000

MapMan bin: RNA processing > pre-RNA splicing > spliceosome-associated non-snRNP factor activities > splicing factor (PTB)
Identifier: 16.1.4.8
Parent bin: RNA processing > pre-RNA splicing > spliceosome-associated non-snRNP factor activities
